L-phenylalanine degradation in Aspergillus saccharolyticus JOP 1030-1

Class: Amino-acid degradation. Proteins placed by automatic annotation (unreviewed entries).

Sub-pathway: acetoacetate and fumarate from L-phenylalanine
Step 6 of 6: fumarylacetoacetase (EC 3.7.1.2). Genes: BP01DRAFT_188553 (A0A318Z8D5), BP01DRAFT_396844 (A0A318ZFT3)
  4-fumarylacetoacetate + H2O = acetoacetate + fumarate + H(+) [RHEA:10244]

Not placed at a step:
Other members. Genes: BP01DRAFT_360592 (A0A318Z2V3), BP01DRAFT_367295 (A0A318Z8E7), BP01DRAFT_341356 (A0A318ZCG8), BP01DRAFT_415874 (A0A318ZCP5), BP01DRAFT_303629 (A0A319A4C7)
